Plant cellulose biosynthesis in Artemisia annua

Class: Glycan metabolism. Proteins placed by automatic annotation (unreviewed entries).

Member: cellulose synthase (UDP-forming) (EC 2.4.1.12). Genes: CTI12_AA577970 (A0A2U1KPY7), CTI12_AA422060 (A0A2U1M4G1), CTI12_AA413650 (A0A2U1M6T7), CTI12_AA374130 (A0A2U1MJ70), CTI12_AA296380 (A0A2U1N7S0), CTI12_AA269670 (A0A2U1NCB1), CTI12_AA277810 (A0A2U1NE20), CTI12_AA211610 (A0A2U1NZH5), CTI12_AA168740 (A0A2U1PCB4), CTI12_AA126000 (A0A2U1PQ17), CTI12_AA078880 (A0A2U1Q3H0)
  [(1->4)-beta-D-glucosyl](n) + UDP-alpha-D-glucose = [(1->4)-beta-D-glucosyl](n+1) + UDP + H(+) [RHEA:19929]
